# Hspa12a
Organism: Rattus norvegicus (translated from human by orthology)
Identifier: A0A8I6A691

Regulation collected from pathway and interaction resources:
1. A0A0G2JSI8 regulates transcription of Hspa12a [HTRIdb; PMID 20610535]
2. Binding partners, no direction known: Hspa12b [HINT, HuRI, IntAct; PMID 33961781, 32296183]